Carbohydrate metabolism > sucrose metabolism > degradation > invertase activities > alkaline sucrose-specific invertase (CIN)
Selaginella moellendorffii, MapMan bin assignment (PLAZA 5.0)

Identifier: 3.1.4.1.3
Parent bin: Carbohydrate metabolism > sucrose metabolism > degradation > invertase activities

Genes assigned to this bin (5):
- SMO119G0314
- SMO141G0144
- SMO165G0031
- SMO174G0147
- SMO201G0178
